7,8-dihydroneopterin triphosphate biosynthesis in Rhizobium johnstonii 3841

Class: Cofactor biosynthesis. Proteins placed by automatic annotation (unreviewed entries).

Sub-pathway: 7,8-dihydroneopterin triphosphate from GTP
Step 1 of 1: GTP cyclohydrolase I (EC 3.5.4.16). Genes: folE (pRL120570, Q1M3P4), folE (RL2531, Q1MGA4)
  GTP + H2O = 7,8-dihydroneopterin 3'-triphosphate + formate + H(+) [RHEA:17473]
